A KEGG organism pathway
Organism: Salvelinus fontinalis (brook trout) (Eukaryotes > Animals > Fishes > other Teleostei)
Projected from a reference pathway through KEGG orthologs, so not all of it need apply to this organism.

Reactions
  2-Oxo-3-hydroxy-4-phosphobutanoate <=> O-Phospho-4-hydroxy-L-threonine. O-Phospho-4-hydroxy-L-threonine + 2-Oxoglutarate <=> 2-Oxo-3-hydroxy-4-phosphobutanoate + L-Glutamate (R05085, EC 2.6.1.52). Catalysed by phosphoserine aminotransferase: psat1 (129855565).
  Pyridoxine phosphate => Pyridoxal phosphate. Pyridoxine phosphate + Oxygen <=> Hydrogen peroxide + Pyridoxal phosphate (R00278, EC 1.4.3.5). Catalysed by pyridoxamine 5'-phosphate oxidase: 129829235, 129844797.
  Pyridoxal => Pyridoxal phosphate. ATP + Pyridoxal <=> ADP + Pyridoxal phosphate (R00174, EC 2.7.1.35). Catalysed by pyridoxine kinase: 129816679, 129821212, pdxkb (129840244), 129859529.
  Pyridoxal phosphate => Pyridoxal. Pyridoxal phosphate + H2O <=> Pyridoxal + Orthophosphate (R00173, EC 3.1.3.74). Catalysed by pyridoxal phosphatase: pdxp (129819081), 129826455; pyridoxal phosphate phosphatase PHOSPHO2: phospho2 (129845814).
  Pyridoxal => 4-Pyridoxate. Pyridoxal + Oxygen + H2O <=> 4-Pyridoxate + Hydrogen peroxide (R01709, EC 1.2.3.1). Catalysed by aldehyde oxidase: aox6 (129840253), aox5 (129860073).
  Pyridoxine <=> Pyridoxal. Pyridoxine + Oxygen <=> Pyridoxal + Hydrogen peroxide (R01711, EC 1.4.3.5). Catalysed by pyridoxamine 5'-phosphate oxidase: 129829235, 129844797.
  Pyridoxine => Pyridoxine phosphate. ATP + Pyridoxine <=> ADP + Pyridoxine phosphate (R01909, EC 2.7.1.35). Catalysed by pyridoxine kinase: 129816679, 129821212, pdxkb, 129859529.
  Pyridoxine phosphate => Pyridoxine. Pyridoxine + Orthophosphate <=> Pyridoxine phosphate + H2O (R01911, EC 3.1.3.74). Catalysed by pyridoxal phosphatase: pdxp, 129826455; pyridoxal phosphate phosphatase PHOSPHO2: phospho2.
  Pyridoxamine phosphate => Pyridoxal phosphate. Pyridoxamine phosphate + H2O + Oxygen <=> Pyridoxal phosphate + Ammonia + Hydrogen peroxide (R00277, EC 1.4.3.5). Catalysed by pyridoxamine 5'-phosphate oxidase: 129829235, 129844797.
  Pyridoxamine <=> Pyridoxal. Pyridoxamine + H2O + Oxygen <=> Pyridoxal + Ammonia + Hydrogen peroxide (R01710, EC 1.4.3.5). Catalysed by pyridoxamine 5'-phosphate oxidase: 129829235, 129844797.
  Pyridoxamine => Pyridoxamine phosphate. ATP + Pyridoxamine <=> ADP + Pyridoxamine phosphate (R02493, EC 2.7.1.35). Catalysed by pyridoxine kinase: 129816679, 129821212, pdxkb, 129859529.
  Pyridoxamine phosphate => Pyridoxamine. Pyridoxamine + Orthophosphate <=> Pyridoxamine phosphate + H2O (R02494, EC 3.1.3.74). Catalysed by pyridoxal phosphatase: pdxp, 129826455; pyridoxal phosphate phosphatase PHOSPHO2: phospho2.

The pathway described above: Vitamin B6 metabolism - Salvelinus fontinalis (brook trout)
KEGG pathway sfon00750
Class: Metabolism > Metabolism of cofactors and vitamins
